Threonine biosynthesis in Syntrophobacter fumaroxidans MPOB

Genome GCF_000014965.1 (Thermodesulfobacteriota); 2 of 3 orthologous groups present.

- SrkA, Homoserine kinase (COG2334; EC 2.7.1.39): SFUM_RS16860 (WP_011700058.1, 382 aa)
  L-homoserine + ATP = O-phospho-L-homoserine + ADP + H(+)
- ThrC, Threonine synthase (COG0498; EC 4.2.3.1): SFUM_RS09970 (WP_011698785.1, 501 aa)
  O-phospho-L-homoserine + H2O = L-threonine + phosphate
Not found in this genome: ThrB (COG0083)
